Methylglyoxal degradation in Grimontia hollisae CIP 101886

Class: Secondary metabolite metabolism. Proteins placed by automatic annotation (unreviewed entries).

Sub-pathway: (R)-lactate from methylglyoxal
Step 1 of 2: lactoylglutathione lyase (EC 4.4.1.5). Genes: VHA_001525 (D0I706)
  (R)-S-lactoylglutathione = methylglyoxal + glutathione [RHEA:19069]
Step 2 of 2: hydroxyacylglutathione hydrolase (EC 3.1.2.6). Genes: gloB (VHA_003468, D0ICI9)
  an S-(2-hydroxyacyl)glutathione + H2O = a 2-hydroxy carboxylate + glutathione + H(+) [RHEA:21864]
